# Lysosome - Falco rusticolus (gyrfalcon)
KEGG pathway frs04142
Organism: Falco rusticolus (gyrfalcon) (Eukaryotes > Animals > Birds > Falconiformes)
The steps and any description are KEGG's general ones. This genome's genes are matched to them by orthology.
Only part of this genome's gene assignments is listed here.
Class: Cellular Processes > Transport and catabolism

[Genes]
- PIKFYVE (119152633): 1-phosphatidylinositol-3-phosphate 5-kinase [K00921; EC 2.7.1.150]
- PPT1 (119144612): palmitoyl-protein thioesterase [K01074; EC 3.1.2.22]
- NAGPA (119146147): N-acetylglucosamine-1-phosphodiester alpha-N-acetylglucosaminidase [K01125; EC 3.1.4.45]
- GALNS (119157625): N-acetylgalactosamine-6-sulfatase [K01132; EC 3.1.6.4]
- ARSA (119149192): arylsulfatase A [K01134; EC 3.1.6.8]
- IDS (119157397): iduronate 2-sulfatase [K01136; EC 3.1.6.13]
- GNS (119148165): N-acetylglucosamine-6-sulfatase [K01137; EC 3.1.6.14]
- DNASE2B (119155546): deoxyribonuclease II [K01158; EC 3.1.22.1]
- GLA (119157365): alpha-galactosidase [K01189; EC 3.2.1.22]
- MANBA (119144628): beta-mannosidase [K01192; EC 3.2.1.25]
- GUSB (119142159): beta-glucuronidase [K01195; EC 3.2.1.31]
- HYAL2 (119147312): hyaluronoglucosaminidase [K01197; EC 3.2.1.35]
- HYAL1 (119147313): hyaluronoglucosaminidase [K01197; EC 3.2.1.35]
- SPAM1 (119148961): hyaluronoglucosaminidase [K01197; EC 3.2.1.35]
- 119149377: hyaluronoglucosaminidase [K01197; EC 3.2.1.35]
- 119140008: lysosomal acid glucosylceramidase-like [K01201; EC 3.2.1.45]
- GALC (119151216): galactosylceramidase [K01202; EC 3.2.1.46]
- NAGLU (119158938): alpha-N-acetylglucosaminidase [K01205; EC 3.2.1.50]
- FUCA1 (119144594): alpha-L-fucosidase [K01206; EC 3.2.1.51]
- FUCA2 (119150372): alpha-L-fucosidase [K01206; EC 3.2.1.51]
- IDUA (119141069): L-iduronidase [K01217; EC 3.2.1.76]
- CTSC (119143354): cathepsin C [K01275; EC 3.4.14.1]
- TPP1 (119142779): tripeptidyl-peptidase I [K01279; EC 3.4.14.9]
- CTSB (119149740): cathepsin B [K01363; EC 3.4.22.1]
- CTSL (119141316): cathepsin L [K01365; EC 3.4.22.15]
- 119147584: cathepsin L [K01365; EC 3.4.22.15]
- CTSH (119151107): cathepsin H [K01366; EC 3.4.22.16]
- CTSS (119159277): cathepsin S [K01368; EC 3.4.22.27]
- LGMN (119151850): legumain [K01369; EC 3.4.22.34]
- CTSK (119159276): cathepsin K [K01371; EC 3.4.22.38]
- 119149220: cathepsin E [K01382; EC 3.4.23.34]
- CTSE (119158568): cathepsin E [K01382; EC 3.4.23.34]
- SGSH (119155272): N-sulfoglucosamine sulfohydrolase [K01565; EC 3.10.1.1]
- ATP6V1H (119144484): V-type H+-transporting ATPase subunit H [K02144]
- ATP6V0D2 (119145095): V-type H+-transporting ATPase subunit d [K02146]
- ATP6V0D1 (119157750): V-type H+-transporting ATPase subunit d [K02146]
- ATP6V1B2 (119140327): V-type H+-transporting ATPase subunit B [K02147]
- ATP6V1B1 (119151767): V-type H+-transporting ATPase subunit B [K02147]
- ATP6V1C1 (119144496): V-type H+-transporting ATPase subunit C [K02148]
- ATP6V1C2 (119149748): V-type H+-transporting ATPase subunit C [K02148]
- ATP6V1D (119151039): V-type H+-transporting ATPase subunit D [K02149]
- ATP6V1E1 (119149354): V-type H+-transporting ATPase subunit E [K02150]
- ATP6V1F (119149182): V-type H+-transporting ATPase subunit F [K02151]
- ATP6V1G1 (119153764): V-type H+-transporting ATPase subunit G [K02152]
- ATP6V1G3 (119155591): V-type H+-transporting ATPase subunit G [K02152]
- ATP6V0E1 (119152489): V-type H+-transporting ATPase subunit e [K02153]
- 119153785: V-type H+-transporting ATPase subunit e [K02153]
- ATP6V0A2 (119142430): V-type H+-transporting ATPase subunit a [K02154]
- ATP6V0A4 (119149035): V-type H+-transporting ATPase subunit a [K02154]
- TCIRG1 (119154349): V-type H+-transporting ATPase subunit a [K02154]
- ATP6V0A1 (119159087): V-type H+-transporting ATPase subunit a [K02154]
- ATP6V0B (119155574): V-type H+-transporting ATPase 21kDa proteolipid subunit [K03661]
- LAMTOR3 (119144557): ragulator complex protein LAMTOR3 [K04370]
- CLTB (119152100): clathrin light chain B [K04645]
- CLTC (119140351): clathrin heavy chain [K04646]
- CLTCL1 (119142365): clathrin heavy chain [K04646]
- MCOLN1 (119156793): mucolipin 1 [K04992]
- MCOLN2 (119155319): mucolipin 2 [K04993]
- CLCN7 (119147228): chloride channel 7 [K05016]
- TLR3 (119151201): toll-like receptor 3 [K05401]
- TLR7 (119143302): toll-like receptor 7 [K05404]
- PLA2G15 (119157821): lysophospholipase III [K06129; EC 3.1.1.5]
- LAMP1 (119142653): lysosomal-associated membrane protein 1/2 [K06528]
- LAMP2 (119157292): lysosomal-associated membrane protein 1/2 [K06528]
- IGF2R (119150408): insulin-like growth factor 2 receptor [K06564]
- MTOR (119145564): serine/threonine-protein kinase mTOR [K07203; EC 2.7.11.1]
- RAB7A (119146903): Ras-related protein Rab-7A [K07897; EC 3.6.5.2]
- ARL8B (119146800): ADP-ribosylation factor-like protein 8 [K07955]
- 119148962: ADP-ribosylation factor-like protein 8 [K07955]
- ARL8A (119158416): ADP-ribosylation factor-like protein 8 [K07955]
- GNPTAB (119149410): UDP-N-acetylglucosamine-lysosomal-enzyme [K08239; EC 2.7.8.17]
- MLST8 (119146793): target of rapamycin complex subunit LST8 [K08266]
- BLOC1S4 (119145163): biogenesis of lysosome-related organelles complex 1 subunit 4 [K08366]
- STX17 (119145618): syntaxin 17 [K08491]
- SNAP29 (119142398): synaptosomal-associated protein 29 [K08509]
- VAMP7 (119157344): vesicle-associated membrane protein 7 [K08515]
- CTSZ (119155069): cathepsin X [K08568; EC 3.4.18.1]
- MITF (119146708): microphthalmia-associated transcription factor [K09455]
- GNPTG (119147092): N-acetylglucosamine-1-phosphate transferase, gamma subunit [K10087]
- HGSNAT (119145162): heparan-alpha-glucosaminide N-acetyltransferase [K10532; EC 2.3.1.78]
- TELO2 (119146416): telomere length regulation protein [K11137]
- AP2A2 (119154316): AP-2 complex subunit alpha [K11824]
- AP2B1 (119142251): AP-2 complex subunit beta-1 [K11825]
- AP2M1 (119156676): AP-2 complex subunit mu-1 [K11826]
- AP2S1 (119142238): AP-2 complex subunit sigma-1 [K11827]
- SLC17A5 (119150125): MFS transporter, ACS family, solute carrier family 17 (sodium-dependent inorganic phosphate cotransporter), member 5 [K12301]
- ENTPD4 (119140303): ectonucleoside triphosphate diphosphohydrolase 4 [K12305; EC 3.6.1.6]
- GLB1 (119146745): beta-galactosidase [K12309; EC 3.2.1.23]
- CTBS (119155287): di-N-acetylchitobiase [K12310; EC 3.2.1.-]
- MAN2B1 (119156661): lysosomal alpha-mannosidase [K12311; EC 3.2.1.24]
- 119146185: lysosomal alpha-glucosidase [K12316; EC 3.2.1.20]
- GAA (119155254): lysosomal alpha-glucosidase [K12316; EC 3.2.1.20]
- SLC11A1 (119152894): natural resistance-associated macrophage protein 1 [K12347]
- ASAH1 (119145491): acid ceramidase [K12348; EC 3.5.1.23]
- SMPD1 (119142777): sphingomyelin phosphodiesterase [K12350; EC 3.1.4.12]
- CLN6 (119151019): ceroid-lipofuscinosis neuronal protein 6 [K12359]
- CLN8 (119150045): ceroid-lipofuscinosis neuronal protein 8 [K12360]
- SCARB2 (119150257): lysosome membrane protein 2 [K12384]
- CTNS (119140920): cystinosin [K12386]
- SORT1 (119158534): sortilin [K12388]
- CLN5 (119143783): ceroid-lipofuscinosis neuronal protein 5 [K12390]
- AP1G1 (119157599): AP-1 complex subunit gamma-1 [K12391]
- AP1B1 (119146215): AP-1 complex subunit beta-1 [K12392]
- AP1S2 (119143248): AP-1 complex subunit sigma 1/2 [K12394]
- AP1S3 (119156633): AP-1 complex subunit sigma-3 [K12395]
- AP3D1 (119146545): AP-3 complex subunit delta [K12396]
- AP3B1 (119141232): AP-3 complex subunit beta [K12397]
- AP3B2 (119151748): AP-3 complex subunit beta [K12397]
- AP3S1 (119140957): AP-3 complex subunit sigma [K12399]
- 119151554: AP-3 complex subunit sigma [K12399]
- AP4E1 (119151028): AP-4 complex subunit epsilon-1 [K12400]
- AP4B1 (119158457): AP-4 complex subunit beta-1 [K12401]
- AP4S1 (119151241): AP-4 complex subunit sigma-1 [K12403]
- GGA2 (119147295): ADP-ribosylation factor-binding protein GGA [K12404]
- GGA1 (119148662): ADP-ribosylation factor-binding protein GGA [K12404]
- GGA3 (119157222): ADP-ribosylation factor-binding protein GGA [K12404]
- CTSA (119154504): cathepsin A (carboxypeptidase C) [K13289; EC 3.4.16.5]
- TPCN2 (119154892): two pore calcium channel protein 2 [K14077]
- SLC36A4 (119143240): solute carrier family 36 (proton-coupled amino acid transporter) [K14209]
- 119152512: solute carrier family 36 (proton-coupled amino acid transporter) [K14209]
- ACP5 (119156798): tartrate-resistant acid phosphatase type 5 [K14379; EC 3.1.3.2]
- SLC15A4 (119142409): solute carrier family 15 (peptide/histidine transporter), member 3/4 [K14638]
- SLC38A9 (119141265): solute carrier family 38 (sodium-coupled neutral amino acid transporter), member 9 [K14995]
- SLC29A3 (119153671): solute carrier family 29 (equilibrative nucleoside transporter), member 1/2/3 [K15014]
- SLC29A1 (119156344): solute carrier family 29 (equilibrative nucleoside transporter), member 1/2/3 [K15014]
- 119157349: Ras-related GTP-binding protein A/B [K16185]
- RRAGC (119144499): Ras-related GTP-binding protein C/D [K16186]
- RRAGD (119150300): Ras-related GTP-binding protein C/D [K16186]
- BLOC1S2 (119153989): biogenesis of lysosome-related organelles complex 1 subunit 2 [K16750]
- TPCN1 (119148941): two pore calcium channel protein 1 [K16896]
- VPS26A (119153528): vacuolar protein sorting-associated protein 26A/B [K18466]
- VPS26B (119158140): vacuolar protein sorting-associated protein 26A/B [K18466]
- 119142269: vacuolar protein sorting-associated protein 29 [K18467]
- VPS29 (119142495): vacuolar protein sorting-associated protein 29 [K18467]
- VPS35 (119157679): vacuolar protein sorting-associated protein 35 [K18468]
- AP5Z1 (119147186): AP-5 complex subunit zeta-1 [K19025]
- ZFYVE26 (119150918): zinc finger FYVE domain-containing protein 26 [K19027]
- LITAF (119146422): lipopolysaccharide-induced tumor necrosis factor-alpha factor [K19363]
- OSBPL1A (119144828): oxysterol-binding protein-related protein 1/2 [K20174]
- OSBPL2 (119154981): oxysterol-binding protein-related protein 1/2 [K20174]
- VPS11 (119158108): vacuolar protein sorting-associated protein 11 [K20179]
- VPS16 (119148514): vacuolar protein sorting-associated protein 16 [K20180]
- VPS18 (119151837): vacuolar protein sorting-associated protein 18 [K20181]
- VPS33A (119142486): vacuolar protein sorting-associated protein 33A [K20182]
- VPS39 (119150796): Vam6/Vps39-like protein vacuolar protein sorting-associated protein 39 [K20183]
- VPS41 (119146126): vacuolar protein sorting-associated protein 41 [K20184]
- BLOC1S6 (119151569): biogenesis of lysosome-related organelles complex 1 subunit 6 [K20188]
- DTNBP1 (119144194): dysbindin [K20189]
- LAMTOR1 (119142617): ragulator complex protein LAMTOR1 [K20397]
- LAMTOR2 (119140081): ragulator complex protein LAMTOR2 [K20398]
- DEPTOR (119144112): DEP domain-containing mTOR-interacting protein [K20402]
- 119154842: DEP domain-containing mTOR-interacting protein [K20402]
- TTI1 (119154496): TELO2-interacting protein 1 [K20403]
- OSBPL3 (119146037): oxysterol-binding protein-related protein 3/6/7 [K20463]
- OSBPL6 (119152602): oxysterol-binding protein-related protein 3/6/7 [K20463]
- OSBPL7 (119158954): oxysterol-binding protein-related protein 3/6/7 [K20463]
- OSBPL5 (119154654): oxysterol-binding protein-related protein 5 [K20464]
- KXD1 (119146987): KxDL motif-containing protein 1 [K20818]
- BORCS7 (119153857): BLOC-1 related complex subunit 7 [K20821]
- FIG4 (119149802): phosphatidylinositol 3,5-bisphosphate 5-phosphatase [K22913; EC 3.1.3.-]
- PLEKHM1 (119158846): pleckstrin homology domain-containing family M member 1 [K23282]
- OSTM1 (119150117): osteopetrosis-associated transmembrane protein 1 (chloride channel 7 beta subunit) [K23863]
- DMXL1 (119141449): rabconnectin-3a [K24155]
- DMXL2 (119150790): rabconnectin-3a [K24155]
- ROGDI (119146905): protein rogdi [K24628]
- WDR7 (119141779): rabconnectin-3b [K24738]
- NCOA7 (119149741): nuclear receptor coactivator 7 [K25442]
- GPR155 (119152341): lysosomal cholesterol signaling protein [K28455]
